EMBL GEMs Actinocatenispora sera NRRL B 24477: Glycolysis / Gluconeogenesis
Organism: Actinocatenispora sera NRRL B 24477
19 reactions and 36 genes.
The model file names no subsystems; reactions are grouped by the subsystem or pathway that their identifiers have in BiGG, VMH, KEGG or MetaCyc, so a group may be only a fragment of its pathway.

reaction | equation | compartment | EC | gene rule | PMID
Alcohol dehydrogenase (ethanol, NADP) | Ethanol + NADP+ ⇌ Acetaldehyde + H+ + NADPH | cytosol | 1.1.1.1, 1.1.1.184, 1.1.1.2 | WP_030443996.1 | -
Enolase | D-Glycerate 2-phosphate ⇌ H2O + Phosphoenolpyruvate | cytosol | 4.2.1.11 | WP_030444864.1 | -
Pyruvate kinase | ADP + H+ + Phosphoenolpyruvate → ATP + Pyruvate | cytosol | 2.7.1.40 | WP_030444997.1 or WP_084132035.1 | -
Pyruvate dehydrogenase | CoA + NAD+ + Pyruvate → Acetyl-CoA + CO2 + NADH | cytosol | 2.3.1.12 | WP_030444368.1 and WP_030447888.1 and WP_035298331.1 | -
Phosphoenolpyruvate synthase | ATP + H2O + Pyruvate → AMP + 2 H+ + Phosphoenolpyruvate + Phosphate | cytosol | 2.7.9.2 | WP_030445824.1 or WP_051801327.1 | -
Fructose-bisphosphate aldolase | D-Fructose 1,6-bisphosphate ⇌ Dihydroxyacetone phosphate + Glyceraldehyde 3-phosphate | cytosol | 4.1.2.13 | WP_030446839.1 or WP_030449194.1 | -
Triose-phosphate isomerase | Dihydroxyacetone phosphate ⇌ Glyceraldehyde 3-phosphate | cytosol | 5.3.1.1 | WP_030447540.1 | -
Glyceraldehyde-3-phosphate dehydrogenase | Glyceraldehyde 3-phosphate + NAD+ + Phosphate ⇌ 3-Phospho-D-glyceroyl phosphate + H+ + NADH | cytosol | 1.2.1.59 | WP_030447542.1 | -
Phosphoglycerate kinase | 3-Phospho-D-glycerate + ATP ⇌ 3-Phospho-D-glyceroyl phosphate + ADP | cytosol | 2.7.2.3 | WP_030447541.1 | -
Fructose-bisphosphatase | D-Fructose 1,6-bisphosphate + H2O → D-Fructose 6-phosphate + Phosphate | cytosol | 3.1.3.11 | WP_030444921.1 or WP_030448627.1 | -
Glucose-6-phosphate isomerase | D-Glucose 6-phosphate ⇌ D-Fructose 6-phosphate | cytosol | 5.3.1.9 | WP_030445561.1 | -
Glycine-cleavage complex | NAD+ + Dihydrolipolprotein → H+ + NADH + Lipoylprotein | cytosol | 1.8.1.4 | WP_030445011.1 and WP_051802084.1 | -
Hexokinase (D-glucose:ATP) | ATP + D-Glucose → ADP + D-Glucose 6-phosphate + H+ | cytosol | 2.7.1.2 | WP_030448613.1 or WP_030448934.1 or WP_051801734.1 or WP_051802795.1 or WP_084131962.1 | -
Phosphoglycerate mutase | D-Glycerate 2-phosphate ⇌ 3-Phospho-D-glycerate | cytosol | 5.4.2.12 | WP_030445247.1 or WP_030446156.1 or WP_030446510.1 or WP_030446989.1 or WP_030449928.1 or WP_084132112.1 or WP_084132666.1 | -
1,4-alpha-glucan branching enzyme (glycogen -> bglycogen) | Glycogen → Branching glycogen | cytosol | 2.4.1.18 | WP_030444453.1 | -
Glycogen debranching enzyme (bglycogen -> glycogen) | Branching glycogen → Glycogen | cytosol | 2.4.1.18 | WP_030447138.1 | -
Glycogen phosphorylase | Glycogen + Phosphate → D-Glucose 1-phosphate | cytosol | - | WP_030444453.1 or WP_030444468.1 | -
Glucose-1-phosphate adenylyltransferase | ATP + D-Glucose 1-phosphate + H+ → ADPglucose + Diphosphate | cytosol | 2.7.7.27 | WP_030448680.1 or WP_030449871.1 | -
Glycogen synthase (ADPGlc) | ADPglucose → ADP + Glycogen + H+ | cytosol | 2.4.1.21 | - | -

Genes: WP_030443996.1, WP_030444864.1, WP_030446839.1, WP_030449194.1, WP_030444921.1, WP_030448627.1, WP_030447542.1, WP_030445011.1, WP_051802084.1, WP_030444453.1, WP_030444468.1, WP_030447138.1, WP_030448680.1, WP_030449871.1, WP_030448613.1, WP_030448934.1, WP_051801734.1, WP_051802795.1, WP_084131962.1, WP_030444368.1, WP_030447888.1, WP_035298331.1, WP_030445561.1, WP_030447541.1, WP_030445247.1, WP_030446156.1, WP_030446510.1, WP_030446989.1, WP_030449928.1, WP_084132112.1, WP_084132666.1, WP_030445824.1, WP_051801327.1, WP_030444997.1, WP_084132035.1, WP_030447540.1